Organism: Chenopodium quinoa
Source: MapMan bin assignment (PLAZA 5.0)

Genes assigned to this bin (2):
- AUR62010675
- LOC110702430 (5-amino-6-(5-phospho-D-ribitylamino)uracil phosphatase, chloroplastic-like)

MapMan bin: Coenzyme metabolism > FMN/FAD biosynthesis > pyrimidine phosphatase (PyrP)
Identifier: 7.10.6
Parent bin: Coenzyme metabolism > FMN/FAD biosynthesis
